Organism: Aquilegia oxysepala
Source: MapMan bin assignment (PLAZA 5.0)

Genes assigned to this bin (1):
- Aqoxy1G01816

MapMan bin: Nucleotide metabolism > purines > ribonucleotide (RN) anabolism > glycinamide RN synthetase (GARS)
Identifier: 6.1.1.2
Parent bin: Nucleotide metabolism > purines > ribonucleotide (RN) anabolism
